PpGpp biosynthesis in Bifidobacterium magnum

Class: Purine metabolism. Proteins placed by automatic annotation (unreviewed entries).

Sub-pathway: ppGpp from GTP
Step 1 of 2: GTP diphosphokinase (EC 2.7.6.5). Genes: BMAGN_0513 (A0A087BC97)
  GTP + ATP = guanosine 3'-diphosphate 5'-triphosphate + AMP [RHEA:22088]
